A KEGG organism pathway
Organism: Candidatus Wolfebacteria bacterium GW2011_GWB1_47_1 (Prokaryotes > Bacteria > Bacteria incertae sedis > Bacteria candidate phyla)
Genes are placed on KEGG's reference pathway by orthology. The organism may not use every step.
Only part of this genome's gene assignments is listed here.

Reactions:
- L-Selenomethionine => Selenomethionyl-tRNA(Met). ATP + L-Selenomethionine + tRNA(Met) <=> AMP + Diphosphate + Selenomethionyl-tRNA(Met) (R04773, EC 6.1.1.10). Catalysed by methionyl-tRNA synthetase: UX70_C0001G0278.
- Selenite => Hydrogen selenide. Hydrogen selenide + 3 NADP+ + 3 H2O <=> Selenite + 3 NADPH + 5 H+ (R03596, EC 1.8.1.9). Catalysed by thioredoxin reductase (NADPH): UX70_C0001G0172.
- Methylselenic acid => Methaneselenol. 2 NADPH + 2 H+ + Methylselenic acid <=> 2 NADP+ + 2 H2O + Methaneselenol (R09372, EC 1.8.1.9). Catalysed by thioredoxin reductase (NADPH): UX70_C0001G0172.

This pathway is Selenocompound metabolism - Candidatus Wolfebacteria bacterium GW2011_GWB1_47_1.
KEGG pathway pwo00450
Class: Metabolism > Metabolism of other amino acids
